Organism: Trifolium pratense
Source: MapMan bin assignment (PLAZA 5.0)

Genes assigned to this bin (1):
- TPR.G1833

MapMan bin: Protein homeostasis > ubiquitin-proteasome system > ubiquitin-fold protein conjugation > SUMO conjugation (sumoylation) > SUMO activating E1 heterodimer > large component SAE2
Identifier: 19.2.2.2.2.2
Parent bin: Protein homeostasis > ubiquitin-proteasome system > ubiquitin-fold protein conjugation > SUMO conjugation (sumoylation) > SUMO activating E1 heterodimer
